Pyruvate metabolism in unclassified Elusimicrobia (metagenomic species pangenome msp_1853)
Subsystem of Gut microbiome atlas model msp_1853, a genome-scale metabolic model of unclassified Elusimicrobia (metagenomic species pangenome msp_1853). It holds 8 reactions.
The model file names no subsystems; reactions are grouped by the subsystem or pathway that their identifiers have in BiGG, VMH, KEGG or MetaCyc, so a group may be only a fragment of its pathway.

- PPi + AMP + Phosphoenolpyruvate → ATP + Phosphate + Pyruvate + H+ in the cytosol. ATP:pyruvate,orthophosphate phosphotransferase (EC 2.7.9.1), no gene assigned.
- NAD + L-Malate ⇌ NADH + CO2 + Pyruvate in the cytosol. (S)-Malate:NADP+ oxidoreductase(oxaloacetate-decarboxylating) (EC 1.1.1.38, 1.1.1.39, 1.1.1.40, 4.1.1.3), no gene assigned.
- NADP + L-Malate ⇌ NADPH + CO2 + Pyruvate in the cytosol. (S)-Malate:NADP+ oxidoreductase(oxaloacetate-decarboxylating) (EC 1.1.1.38, 1.1.1.39, 1.1.1.40, 4.1.1.3), no gene assigned.
- NADH + Pyruvate + H+ → NAD + D-Lactate in the cytosol. (R)-Lactate:NAD+ oxidoreductase (EC 1.1.1.28), no gene assigned.
- 2 Cytochrome c3+ + D-Lactate → Pyruvate + 2 H+ + 2 Cytochrome c2+ in the cytosol. (R)-Lactate:ferricytochrome-c 2-oxidoreductase (EC 1.1.2.4, 1.1.2.5), no gene assigned.
- Oxaloacetate + H+ → CO2 + Pyruvate in the cytosol. Oxaloacetate carboxy-lyase (EC 4.1.1.3), no gene assigned.
- H2O + (R)-S-Lactoylglutathione → GSH + H+ + D-Lactate in the cytosol. S-(2-Hydroxyacyl)glutathione hydrolase (EC 3.1.2.6), no gene assigned.
- Phosphoenolpyruvate + NDP → Pyruvate + NTP in the cytosol. NTP:pyruvate O2-phosphotransferase (EC 2.7.1.40), no gene assigned.